Integrated stress response (ISR) signaling pathway - Candidatus Blochmanniella camponoti
KEGG pathway bhb04156
Organism: Candidatus Blochmanniella camponoti (Prokaryotes > Bacteria > Enterobacteria > Blochmanniella)
The steps and any description are KEGG's general ones. This genome's genes are matched to them by orthology.
Class: Cellular Processes > Cell growth and death

Genes:
dnaK (M9394_02175): molecular chaperone DnaK [K04043]
groL (M9394_01945): chaperonin GroEL [K04077; EC 5.6.1.7]
